Fatty acid biosynthesis in Undibacterium pigrum

Class: Lipid metabolism. Proteins placed by automatic annotation (unreviewed entries).

Member: enoyl-[acyl-carrier-protein] reductase (NADH) (EC 1.3.1.9). Genes: DFR42_11010 (A0A318IU14), DFR42_10934 (A0A318IYA3)
  a 2,3-saturated acyl-[ACP] + NAD(+) = a (2E)-enoyl-[ACP] + NADH + H(+) [RHEA:10240]
Member: beta-ketoacyl-[acyl-carrier-protein] synthase III (EC 2.3.1.180). Genes: fabH (DFR42_101729, A0A318JIK0)
  malonyl-[ACP] + acetyl-CoA + H(+) = 3-oxobutanoyl-[ACP] + CO2 + CoA [RHEA:12080]
Member: 3-oxoacyl-[acyl-carrier-protein] reductase (EC 1.1.1.100). Genes: DFR42_101727 (A0A318JDU4)
  a (3R)-hydroxyacyl-[ACP] + NADP(+) = a 3-oxoacyl-[ACP] + NADPH + H(+) [RHEA:17397]
Member: beta-ketoacyl-[acyl-carrier-protein] synthase I (EC 2.3.1.41); beta-ketoacyl-[acyl-carrier-protein] synthase II (EC 2.3.1.179). Genes: DFR42_101725 (A0A318JIA6)
  a fatty acyl-[ACP] + malonyl-[ACP] + H(+) = a 3-oxoacyl-[ACP] + holo-[ACP] + CO2 [RHEA:22836]
  (9Z)-hexadecenoyl-[ACP] + malonyl-[ACP] + H(+) = 3-oxo-(11Z)-octadecenoyl-[ACP] + holo-[ACP] + CO2 [RHEA:55040]
Other members. Genes: acpP (DFR42_101726, A0A318JS23), DFR42_103437 (A0A318JUK6)
